Nicotinate and nicotinamide metabolism in Bipolaris sorokiniana
Subsystem of Bipolaris sorokiniana Step 82 post secure gene annotations (JorgeAEP/JorgeEspejel_MasterThesis), a genome-scale metabolic model of Bipolaris sorokiniana. It holds 23 reactions and 28 genes.

1. NAD+ phosphohydrolase (R00103), EC 3.6.1.9, 3.6.1.22
   H2O + NAD+ <=> AMP + Nicotinamide D-ribonucleotide + H+  (cytosol)
   Genes: COCSADRAFT_120120 or COCSADRAFT_81690
   Note: Included by getKEGGModelForOrganism (using HMMs)

2. ATP:nicotinamide-nucleotide adenylyltransferase (R00137), EC 2.7.7.1, 2.7.7.18
   ATP + Nicotinamide D-ribonucleotide + H+ <=> NAD+ + Diphosphate  (cytosol)
   Genes: COCSADRAFT_322974 or COCSADRAFT_223172
   Note: Included by getKEGGModelForOrganism (using HMMs)

3. nicotinamide ribonucleotide phosphohydrolase (R02323), EC 3.1.3.5, 3.1.3.-
   H2O + Nicotinamide D-ribonucleotide <=> Orthophosphate + Nicotinamide-beta-riboside  (cytosol)
   Genes: COCSADRAFT_32652 or COCSADRAFT_149090 or COCSADRAFT_38277 or COCSADRAFT_171381
   Note: Included by getKEGGModelForOrganism (using HMMs)

4. N-ribosylnicotinamide ribohydrolase (R01273), EC 3.2.2.3
   H2O + Nicotinamide-beta-riboside <=> D-Ribose + Nicotinamide  (cytosol)
   Genes: COCSADRAFT_40171
   Note: Included by getKEGGModelForOrganism (using HMMs)

5. nicotinate D-ribonucleoside ribohydrolase (R10046), EC 3.2.2.3
   H2O + Nicotinate D-ribonucleoside <=> D-Ribose + Nicotinate  (cytosol)
   Genes: COCSADRAFT_40171
   Note: Included by getKEGGModelForOrganism (using HMMs)

6. nicotinamide amidohydrolase (R01268), EC 3.5.1.19
   H2O + Nicotinamide <=> Ammonia + Nicotinate  (cytosol)
   Genes: COCSADRAFT_195482
   Note: Included by getKEGGModelForOrganism (using HMMs)

7. 5-phospho-alpha-D-ribose 1-diphosphate:nicotinate ligase (ADP, diphosphate-forming) (R01724), EC 6.3.4.21
   ADP + Orthophosphate + Diphosphate + Nicotinate D-ribonucleotide <=> H2O + ATP + 5-Phospho-alpha-D-ribose 1-diphosphate + Nicotinate  (cytosol)
   Genes: COCSADRAFT_35811
   Note: Included by getKEGGModelForOrganism (using HMMs)

8. nicotinate-nucleotide:pyrophosphate phosphoribosyltransferase (carboxylating) (R03348), EC 2.4.2.19
   CO2 + Diphosphate + Nicotinate D-ribonucleotide <=> 5-Phospho-alpha-D-ribose 1-diphosphate + Quinolinate  (cytosol)
   Genes: COCSADRAFT_168111
   Note: Included by getKEGGModelForOrganism (using HMMs)

9. nicotinate D-ribonucleoside:orthophosphate ribosyltransferase (R02295), EC 2.4.2.1
   Orthophosphate + Nicotinate D-ribonucleoside <=> Nicotinate + alpha-D-Ribose 1-phosphate  (cytosol)
   Genes: COCSADRAFT_34304
   Note: Included by getKEGGModelForOrganism (using HMMs)

10. N-ribosylnicotinamide:orthophosphate ribosyltransferase (R02294), EC 2.4.2.1
   Orthophosphate + Nicotinamide-beta-riboside <=> Nicotinamide + alpha-D-Ribose 1-phosphate  (cytosol)
   Genes: COCSADRAFT_34304
   Note: Included by getKEGGModelForOrganism (using HMMs)

11. R10633, EC 2.3.1.286
   H2O + NAD+ + Histone N6-acetyl-L-lysine <=> H+ + Nicotinamide + Histone-L-lysine + O-Acetyl-ADP-ribose  (cytosol)
   Genes: COCSADRAFT_98584 or COCSADRAFT_96538 or COCSADRAFT_39257 or COCSADRAFT_126551 or COCSADRAFT_102249 or COCSADRAFT_35514
   Note: Included by getKEGGModelForOrganism (using HMMs)

12. R10634, EC 2.3.1.286
   H2O + NAD+ + Protein N6-acetyl-L-lysine <=> H+ + Nicotinamide + Protein lysine + O-Acetyl-ADP-ribose  (cytosol)
   Genes: COCSADRAFT_98584 or COCSADRAFT_96538 or COCSADRAFT_39257 or COCSADRAFT_126551 or COCSADRAFT_102249 or COCSADRAFT_35514
   Note: Included by getKEGGModelForOrganism (using HMMs)

13. ATP:N-ribosylnicotinamide 5'-phosphotransferase (R02324), EC 2.7.1.22
   ATP + Nicotinamide-beta-riboside <=> ADP + Nicotinamide D-ribonucleotide  (cytosol)
   Genes: COCSADRAFT_90395
   Note: Included by getKEGGModelForOrganism (using HMMs)

14. ATP:NAD+ 2'-phosphotransferase (R00104), EC 2.7.1.23
   ATP + NAD+ <=> NADP+ + ADP  (cytosol)
   Genes: COCSADRAFT_128500 or COCSADRAFT_36532
   Note: Included by getKEGGModelForOrganism (using HMMs)

15. NADPH:NAD+ oxidoreductase (R00112), EC 1.6.1.1, 1.6.1.3
   NAD+ + NADPH <=> NADH + NADP+  (cytosol)
   Genes: COCSADRAFT_35243
   Note: Included by getKEGGModelForOrganism (using HMMs)

16. L-aspartate:oxygen oxidoreductase (R00481), EC 1.4.3.16
   Oxygen + L-Aspartate <=> Hydrogen peroxide + Iminoaspartate  (cytosol)
   Genes: COCSADRAFT_120336 or COCSADRAFT_166012
   Note: Included by getKEGGModelForOrganism (using HMMs)

17. succinate-semialdehyde:NAD+ oxidoreductase (R00713), EC 1.2.1.16, 1.2.1.24
   H2O + NAD+ + Succinate semialdehyde <=> NADH + Succinate + H+  (cytosol)
   Genes: COCSADRAFT_86133 or COCSADRAFT_126205
   Note: Included by getKEGGModelForOrganism (using HMMs)

18. succinate-semialdehyde:NADP+ oxidoreductase (R00714), EC 1.2.1.16, 1.2.1.79
   H2O + NADP+ + Succinate semialdehyde <=> NADPH + Succinate + H+  (cytosol)
   Genes: COCSADRAFT_86133
   Note: Included by getKEGGModelForOrganism (using HMMs)

19. deamido-NAD+:L-glutamine amido-ligase (AMP-forming) (R00257), EC 6.3.5.1
   H2O + ATP + L-Glutamine + Deamino-NAD+ + H+ <=> NAD+ + Diphosphate + AMP + L-Glutamate  (cytosol)
   Genes: COCSADRAFT_33024
   Note: Included by getKEGGModelForOrganism (using HMMs)

20. deamino-NAD+ nucleotidohydrolase (R03004), EC 3.6.1.9, 3.6.1.22
   H2O + Deamino-NAD+ <=> AMP + Nicotinate D-ribonucleotide  (cytosol)
   Genes: COCSADRAFT_120120 or COCSADRAFT_81690
   Note: Included by getKEGGModelForOrganism (using HMMs)

21. ATP:nicotinamide-nucleotide adenylyltransferase (R03005), EC 2.7.7.1, 2.7.7.18
   ATP + Nicotinate D-ribonucleotide <=> Diphosphate + Deamino-NAD+  (cytosol)
   Genes: COCSADRAFT_322974 or COCSADRAFT_223172
   Note: Included by getKEGGModelForOrganism (using HMMs)

22. nicotinate D-ribonucleotide phosphohydrolase (R03346), EC 3.1.3.5, 3.1.3.-
   H2O + Nicotinate D-ribonucleotide <=> Orthophosphate + Nicotinate D-ribonucleoside  (cytosol)
   Genes: COCSADRAFT_32652 or COCSADRAFT_149090 or COCSADRAFT_38277 or COCSADRAFT_171381
   Note: Included by getKEGGModelForOrganism (using HMMs)

23. ATP:beta-D-ribosylnicotinate 5-phosphotransferase (R03347), EC 2.7.1.173
   ADP + Nicotinate D-ribonucleotide <=> ATP + Nicotinate D-ribonucleoside  (cytosol)
   Genes: COCSADRAFT_90395
   Note: Included by getKEGGModelForOrganism (using HMMs)